Lipoprotein biosynthesis (N-acyl transfer) in Vibrio ruber DSM 16370

Class: Protein modification. Proteins placed by automatic annotation (unreviewed entries).

Member: apolipoprotein N-acyltransferase (EC 2.3.1.269). Genes: lnt (VR7878_00269, A0A1R4L9W3)
  N-terminal S-1,2-diacyl-sn-glyceryl-L-cysteinyl-[lipoprotein] + a glycerophospholipid = N-acyl-S-1,2-diacyl-sn-glyceryl-L-cysteinyl-[lipoprotein] + a 2-acyl-sn-glycero-3-phospholipid + H(+) [RHEA:48228]
